Gastric cancer - Rattus norvegicus (rat)
KEGG pathway rno05226
Organism: Rattus norvegicus (rat) (Eukaryotes > Animals > Mammals > Rodents)
The steps and any description are KEGG's general ones. This genome's genes are matched to them by orthology.
Class: Human Diseases > Cancer: specific types

Gastric cancer (GC) is one of the world's most common cancers. According to Lauren's histological classification gastric cancer is divided into two distinct histological groups - the intestinal and diffuse types. Several genetic changes have been identified in intestinal-type GC. The intestinal metaplasia is characterized by mutations in p53 gene, reduced expression of retinoic acid receptor beta (RAR-beta) and hTERT expression. Gastric adenomas furthermore display mutations in the APC gene, reduced p27 expression and cyclin E amplification. In addition, amplification and overexpression of c-ErbB2, reduced TGF-beta receptor type I (TGFBRI) expression and complete loss of p27 expression are commonly observed in more advanced GC. The main molecular changes observed in diffuse-type GCs include loss of E-cadherin function by mutations in CDH1 and amplification of MET and FGFR2F.

Interactions and regulation:
  Key: -> activation, -| inhibition, => induced expression, =| repressed expression, --- binding, -+- dissociation, ..> indirect effect, -/- lost interaction, ... state change.
  Cdx2 => Muc2; Cdh17; Reg4; Abcb1a/Abcb1b
  Cdx2 =| Shh
  Wnt2 group (Wnt2, Wnt7a, Wnt2b, Wnt11, Wnt1, Wnt3, Wnt5b, Wnt9a, Wnt8a, Wnt8b, Wnt3a, Wnt9b, Wnt7b, Wnt10b, Wnt6, Wnt10a, Wnt16, Wnt5a, Wnt4) -> the complex of Lrp5/Lrp6 + Fzd7 group (Fzd7, Fzd9, Fzd3, Fzd6, Fzd5, Fzd10, Fzd8, Fzd1, Fzd2, Fzd4)
  Fzd7 group -> Dvl2/Dvl3/Dvl1
  Dvl2/Dvl3/Dvl1 --- Frat1/Peg12/Frat2
  Dvl2/Dvl3/Dvl1 -| Gsk3b
  the complex of Axin2/Axin1 + Apc/Apc2 + Gsk3b -| the complex of Csnk1a1 + Ctnnb1 (phosphorylation)
  Ctnnb1 -> Lef1 group (Lef1, Tcf7l1, Tcf7, Tcf7l2)
  Lef1 group => Myc; Ccnd1
  Retinoate/9-cis-Retinoic acid -> the complex of Rarb + Rxra/Rxrb/Rxrg (missing interaction)
  Tp53 -/- Cdkn1a; Gadd45a/Gadd45g/Gadd45b; Bax; Bak1; Ddb2; Polk
  Egf -> the complex of Erbb2 + Egfr
  the complex of Erbb2 + Egfr -> Shc3 group (Shc3, Shc2, Shc4, Shc1); Pik3ca group (Pik3ca, Pik3r1, Pik3r2, Pik3cd, Pik3r3, Pik3cb)
  Shc3 group -> Grb2
  Grb2 -> Sos1/Sos2
  Sos1/Sos2 -> Kras/Nras/Hras
  Kras/Nras/Hras -> Braf/Raf1/Araf
  Braf/Raf1/Araf -> Map2k1/Map2k2 (phosphorylation)
  Map2k1/Map2k2 -> Mapk1/Mapk3 (phosphorylation)
  Pik3ca group -> Phosphatidylinositol-3,4,5-trisphosphate
  Phosphatidylinositol-3,4,5-trisphosphate -> Akt1/Akt2/Akt3
  Akt1/Akt2/Akt3 -> Mtor (indirect effect)
  Akt1/Akt2/Akt3 -| Tp53 (phosphorylation)
  Tp53 -| Bcl2
  Mtor -> Rps6kb2/Rps6kb1
  the complex of Tert + Terc -> DNA
  Tgfb3/Tgfb1/Tgfb2 -> the complex of Tgfbr1 + Tgfbr2
  the complex of Tgfbr1 + Tgfbr2 -/- Smad3/Smad2
  Smad3/Smad2 --- Smad4
  Smad3/Smad2 => Cdkn2b; Cdkn1a (missing interaction)
  Cdkn1b -| the complex of Ccne1/Ccne2 + Cdk2 (missing interaction)
  the complex of Ccne1/Ccne2 + Cdk2 phosphorylates Rb1
  Rb1 -+- E2f3/E2f1/E2f2
  Cdh1 --- Ctnna2/Ctnna1/Ctnna3; Jup
  Cdh1 --- Ctnnb1 (missing interaction)
  Hgf -> Met
  Met -> Grb2; Gab1
  Gab1 -> Pik3ca group
  Akt1/Akt2/Akt3 -| Gsk3b
  Fgf4 group (Fgf4, Fgf22, Fgf21, Fgf19, Fgf23, Fgf3, Fgf6, Fgf1, Fgf10, Fgf9, Fgf7, Fgf8, Fgf17, Fgf18, Fgf2, Fgf16, Fgf5, Fgf20) -> Fgfr2
  Fgfr2 -> Grb2; Gab1
  the complex of Tert + Terc -> DNA
  Tp53 => Cdkn1a; Gadd45a/Gadd45g/Gadd45b; Bax; Bak1; Ddb2; Polk (missing interaction)

Genes:
  Wnt2 (114487): protein Wnt-2 [K00182]
  Wnt2b (116466): protein Wnt-2b [K00182]
  Wnt3 (24882): proto-oncogene Wnt-3 [K00312]
  Wnt3a (303181): protein Wnt-3a [K00312]
  Wnt4 (84426): protein Wnt-4 precursor [K00408]
  Wnt5b (282582): protein Wnt-5b precursor [K00444]
  Wnt5a (64566): protein Wnt-5a precursor [K00444]
  Wnt6 (316526): protein Wnt-6 precursor [K00445]
  Wnt7a (114850): protein Wnt-7a precursor [K00572]
  Wnt7b (315196): protein Wnt-7b [K00572]
  Wnt8a (291678): protein Wnt-8a precursor [K00714]
  Wnt8b (293990): protein Wnt-8b [K00714]
  134484121: LOW QUALITY PROTEIN: phosphatidylinositol 4,5-bisphosphate 3-kinase catalytic subunit alpha isoform-like [K00922; EC 2.7.1.153]
  Pik3ca (170911): phosphatidylinositol 4,5-bisphosphate 3-kinase catalytic subunit alpha isoform [K00922; EC 2.7.1.153]
  Pik3cg (298947): phosphatidylinositol-4,5-bisphosphate 3-kinase catalytic subunit gamma isoform [K00922; EC 2.7.1.153]
  Pik3cd (366508): phosphatidylinositol 4,5-bisphosphate 3-kinase catalytic subunit delta isoform [K00922; EC 2.7.1.153]
  Pik3cb (85243): phosphatidylinositol 4,5-bisphosphate 3-kinase catalytic subunit beta isoform [K00922; EC 2.7.1.153]
  Wnt9a (287357): protein Wnt-9a precursor [K01064]
  Wnt9b (303586): protein Wnt-9b precursor [K01064]
  Wnt10b (315294): protein Wnt-10b precursor [K01357]
  Wnt10a (316527): protein Wnt-10a precursor [K01357]
  Wnt11 (140584): protein Wnt-11 [K01384]
  Wnt16 (500047): protein Wnt-16 precursor [K01558]
  Apc (24205): adenomatous polyposis coli protein [K02085]
  Apc2 (299611): adenomatous polyposis coli protein 2 [K02085]
  Ctnnb1 (84353): catenin beta-1 [K02105]
  Axin1 (79257): axin-1 [K02157]
  Bax (24887): apoptosis regulator BAX [K02159]
  Bax-ps1 (367149): apoptosis regulator BAX-like [K02159]
  Bax-ps2 (681314): apoptosis regulator BAX-like [K02159]
  Bcl2 (24224): apoptosis regulator Bcl-2 [K02161]
  Cdk2 (362817): cyclin-dependent kinase 2 [K02206; EC 2.7.11.22]
  Fzd2 (64512): frizzled-2 precursor [K02235]
  Fzd3 (266715): frizzled-3 precursor [K02329]
  Dvl2 (303251): segment polarity protein dishevelled homolog DVL-2 [K02353]
  Dvl3 (303811): segment polarity protein dishevelled homolog DVL-3 [K02353]
  Dvl1 (83721): segment polarity protein dishevelled homolog DVL-1 [K02353]
  Fzd4 (64558): frizzled-4 precursor [K02354]
  Fzd5 (317674): frizzled-5 precursor [K02375]
  Fzd8 (364754): frizzled-8 precursor [K02375]
  Fzd6 (282581): frizzled-6 precursor [K02376]
  Fzd7 (100360552): frizzled-7 precursor [K02432]
  Fzd1 (58868): frizzled-1 precursor [K02432]
  Tcf7 (363595): transcription factor 7 isoform X2 [K02620]
  Pik3r1 (25513): phosphatidylinositol 3-kinase regulatory subunit alpha [K02649]
  Pik3r2 (29741): phosphatidylinositol 3-kinase regulatory subunit beta [K02649]
  Pik3r5 (497931): phosphoinositide 3-kinase regulatory subunit 5 [K02649]
  Pik3r3 (60664): phosphatidylinositol 3-kinase regulatory subunit gamma [K02649]
  Hras (293621): GTPase HRas [K02833]
  Hrasl1 (367858): GTPase HRas [K02833]
  Fzd9 (266608): frizzled-9 precursor [K02842]
  Fzd10 (363913): frizzled-10 precursor [K02842]
  Lrp5 (293649): low-density lipoprotein receptor-related protein 5 precursor [K03068]
  Lrp6 (312781): low-density lipoprotein receptor-related protein 6 [K03068]
  Frat1 (103691373): proto-oncogene FRAT1 [K03069]
  Peg12 (308692): paternally expressed 12 [K03069]
  Gsk3b (84027): glycogen synthase kinase-3 beta [K03083; EC 2.7.11.26]
  Frat2 (679110): GSK-3-binding protein FRAT2 [K03096]
  Sos1 (313845): son of sevenless homolog 1 [K03099]
  Sos2 (85384): son of sevenless homolog 2 [K03099]
  Wnt1 (24881): proto-oncogene Wnt-1 precursor [K03209]
  Polk (171525): DNA polymerase kappa [K03511; EC 2.7.7.7]
  Egf (25313): pro-epidermal growth factor precursor [K04357]
  Fgf4 (116499): fibroblast growth factor 4 precursor [K04358]
  Fgf22 (170579): fibroblast growth factor 22 precursor [K04358]
  Fgf3 (170633): fibroblast growth factor 3 precursor [K04358]
  Fgf6 (170700): fibroblast growth factor 6 [K04358]
  Fgf10 (25443): fibroblast growth factor 10 precursor [K04358]
  Fgf9 (25444): fibroblast growth factor 9 [K04358]
  Fgf7 (29348): fibroblast growth factor 7 precursor [K04358]
  Fgf8 (29349): fibroblast growth factor 8 precursor [K04358]
  Fgf17 (29368): fibroblast growth factor 17 precursor [K04358]
  Fgf18 (29369): fibroblast growth factor 18 precursor [K04358]
  Fgf16 (60464): fibroblast growth factor 16 [K04358]
  Fgf5 (60662): fibroblast growth factor 5 precursor [K04358]
  Fgf20 (66017): fibroblast growth factor 20 [K04358]
  Egfr (24329): epidermal growth factor receptor precursor [K04361; EC 2.7.10.1]
  Grb2 (81504): growth factor receptor-bound protein 2 [K04364]
  Braf (114486): serine/threonine-protein kinase B-raf isoform X6 [K04365; EC 2.7.11.1]
  Raf1 (24703): RAF proto-oncogene serine/threonine-protein kinase [K04366; EC 2.7.11.1]
  Map2k1 (170851): dual specificity mitogen-activated protein kinase kinase 1 [K04368; EC 2.7.12.2]
  Map2k2 (58960): dual specificity mitogen-activated protein kinase kinase 2 [K04369; EC 2.7.12.2]
  Mapk1 (116590): mitogen-activated protein kinase 1 [K04371; EC 2.7.11.24]
  Mapk3 (50689): mitogen-activated protein kinase 3 [K04371; EC 2.7.11.24]
  Myc (24577): myc proto-oncogene protein [K04377]
  Axin2 (29134): axin-2 [K04385]
  Tgfbr2 (81810): TGF-beta receptor type-2 precursor [K04388; EC 2.7.11.30]
  Gadd45a (25112): growth arrest and DNA damage-inducible protein GADD45 alpha [K04402]
  Gadd45g (291005): growth arrest and DNA damage-inducible protein GADD45 gamma [K04402]
  Gadd45b (299626): growth arrest and DNA damage-inducible protein GADD45 beta [K04402]
  Tp53 (24842): cellular tumor antigen p53 [K04451]
  Akt1 (24185): RAC-alpha serine/threonine-protein kinase [K04456; EC 2.7.11.1]
  Akt2 (25233): RAC-beta serine/threonine-protein kinase [K04456; EC 2.7.11.1]
  Akt3 (29414): RAC-gamma serine/threonine-protein kinase [K04456; EC 2.7.11.1]
  Tcf7l1 (312451): transcription factor 7-like 1 [K04490]
  Tcf7l2 (679869): transcription factor 7-like 2 [K04491]
  Lef1 (161452): lymphoid enhancer-binding factor 1 [K04492]
  Smad2 (29357): mothers against decapentaplegic homolog 2 [K04500]
  Smad4 (50554): mothers against decapentaplegic homolog 4 [K04501]
  Ccnd1 (58919): G1/S-specific cyclin-D1 [K04503]
  Tgfbr1 (29591): TGF-beta receptor type-1 precursor [K04674; EC 2.7.11.30]
  Cdkn2b (25164): cyclin-dependent kinase 4 inhibitor B [K04685]
  Rps6kb2 (361696): ribosomal protein S6 kinase beta-2 [K04688; EC 2.7.11.1]
  Rps6kb1 (83840): ribosomal protein S6 kinase beta-1 [K04688; EC 2.7.11.1]
  Erbb2 (24337): receptor tyrosine-protein kinase erbB-2 precursor [K05083; EC 2.7.10.1]
  Fgfr2 (25022): fibroblast growth factor receptor 2 isoform b [K05093; EC 2.7.10.1]
  Met (24553): hepatocyte growth factor receptor precursor [K05099; EC 2.7.10.1]
  Hgf (24446): hepatocyte growth factor preproprotein [K05460]
  Abcb1a (170913): ATP binding cassette subfamily B member 1A [K05658; EC 7.6.2.2]
  Abcb1b (24646): ATP-dependent translocase ABCB1 [K05658; EC 7.6.2.2]
  Cdh1 (83502): cadherin-1 precursor [K05689]
  Ctnna2 (297357): catenin alpha-2 [K05691]
  Ctnna1 (307505): catenin alpha-1 [K05691]
  Ctnna3 (361839): catenin alpha-3 isoform X5 [K05691]
  Shc1 (85385): SHC-transforming protein 1 isoform b [K06279]
  Rb1 (24708): retinoblastoma-associated protein [K06618]
  E2f3 (291105): transcription factor E2F3 [K06620]
  Cdkn1b (83571): cyclin-dependent kinase inhibitor 1B [K06624]
  Cdkn1a (114851): cyclin-dependent kinase inhibitor 1 [K06625]
  Ccne1 (25729): G1/S-specific cyclin-E1 [K06626]
  Ccne2 (362485): G1/S-specific cyclin-E2 [K06626]
  Cdh17 (117048): cadherin-17 precursor [K06811]
  Mtor (56718): serine/threonine-protein kinase mTOR [K07203; EC 2.7.11.1]
  Kras (24525): GTPase KRas [K07827]
  Nras (24605): GTPase NRas [K07828]
  Rxra (25271): retinoic acid receptor RXR-alpha [K08524]
  Rxrb (361801): retinoic acid receptor RXR-beta [K08525]
  Rxrg (83574): retinoic acid receptor RXR-gamma [K08526]
  Rarb (24706): retinoic acid receptor beta [K08528]
  Mlh1 (81685): DNA mismatch repair protein Mlh1 [K08734]
  Araf (64363): serine/threonine-protein kinase A-Raf isoform 1 [K08845; EC 2.7.11.1]
  Csnk1a1 (113927): casein kinase I isoform alpha [K08957; EC 2.7.11.1]
  E2f2 (684111): transcription factor E2F2 isoform X2 [K09389]
  Gab1 (361388): GRB2-associated-binding protein 1 [K09593]
  Jup (81679): junction plakoglobin [K10056]
  Ddb2 (100362121): DNA damage-binding protein 2 [K10140]
  Muc2 (24572): mucin-2 precursor [K10955]
  Tert (301965): telomerase reverse transcriptase [K11126; EC 2.7.7.49]
  Shh (29499): sonic hedgehog protein precursor [K11988]
  Tgfb1 (59086): transforming growth factor beta-1 proprotein precursor [K13375]
  Tgfb2 (81809): transforming growth factor beta-2 proprotein precursor [K13376]
  Tgfb3 (25717): transforming growth factor beta-3 proprotein preproprotein [K13377]
  Bak1 (116502): bcl-2 homologous antagonist/killer [K14021]
  Shc2 (314612): SHC-transforming protein 2 [K17447]
  Shc3 (114858): SHC-transforming protein 3 [K17448]
  Shc4 (679845): SHC-transforming protein 4 [K17449]
  E2f1 (399489): transcription factor E2F1 [K17454]
  Fgf1 (25317): fibroblast growth factor 1 [K18496]
  Fgf2 (54250): fibroblast growth factor 2 [K18497]
  Terc (378461): telomerase RNA component [K22183]
  Cdx2 (66019): homeobox protein CDX2 [K22234]
  Reg4 (445583): regenerating islet-derived protein 4 precursor [K22244]
  Fgf23 (170583): fibroblast growth factor 23 precursor [K22428]
  Fgf21 (170580): fibroblast growth factor 21 precursor [K22429]
  Fgf19 (170582): fibroblast growth factor 19 precursor [K22603]
  Smad3 (25631): mothers against decapentaplegic homolog 3 [K23605]
